# Parageobacillus thermoglucosidasius BH4-1

Carbohydrate-active enzymes of this genome, by CAZy family (locus or protein name [GenBank protein]).
Taxonomy ID: 1426
Lineage: cellular organisms; Bacteria; Bacillati; Bacillota; Bacilli; Caryophanales; Anoxybacillaceae; Parageobacillus
Glycoside Hydrolases (GH) in 28 proteins; GlycosylTransferases (GT) in 35 proteins; Carbohydrate Esterases (CE) in 7 proteins; Carbohydrate-Binding Modules (CBM) in 15 proteins

GH1
  PthBH41_13960 (BgL) [BDG31684.1]
  PthBH41_20870 (GmuD) [BDG32375.1]
  PthBH41_19700 (BglA) [BDG32258.1]
GH2
  PthBH41_35090 [BDG33797.1]
GH3
  PthBH41_23030 (NagZ) [BDG32591.1]
GH4
  PthBH41_33030 (MalH) [BDG33591.1]
GH13
  PthBH41_27950 (MalL) [BDG33083.1]
  PthBH41_19040 (TreA) [BDG32192.1]
  PthBH41_34990 [BDG33787.1]
  PthBH41_30970 [BDG33385.1]
  PthBH41_29610 [BDG33249.1]
  PthBH41_30550 [BDG33343.1]
GH23
  PthBH41_28780 (YjbJ) [BDG33166.1]
GH32
  PthBH41_36440 (SacA) [BDG33932.1]
GH36
  PthBH41_13590 [BDG31647.1]
GH38
  PthBH41_35000 [BDG33788.1]
GH43
  PthBH41_21100 (fragment) [BDG32398.1]
GH73
  PthBH41_03430 [BDG30631.1]
GH130
  PthBH41_35100 [BDG33798.1]
GH170
  PthBH41_21710 [BDG32459.1]
GH171
  PthBH41_23020 (YbbC) [BDG32590.1]
GH176
  PthBH41_27990 [BDG33087.1]
GHnc
  PthBH41_04240 (fragment) [BDG30712.1]
GT2
  PthBH41_03790 [BDG30667.1]
  PthBH41_15480 (Ykot_2) [BDG31836.1]
  PthBH41_08490 [BDG31137.1]
  PthBH41_36390 (YwdF) [BDG33927.1]
  PthBH41_03140 (EpsE) [BDG30602.1]
  PthBH41_14050 (YkcC) [BDG31693.1]
  PthBH41_04090 (Ykot_1) [BDG30697.1]
  PthBH41_03290 [BDG30617.1]
  PthBH41_03460 [BDG30634.1]
  PthBH41_34940 [BDG33782.1]
  PthBH41_03120 [BDG30600.1]
GT4
  PthBH41_19260 (CotsA) [BDG32214.1]
  PthBH41_03500 [BDG30638.1]
  PthBH41_13310 [BDG31619.1]
  PthBH41_19440 [BDG32232.1]
  PthBH41_03150 (EpsF) [BDG30603.1]
  PthBH41_03870 [BDG30675.1]
  PthBH41_35320 [BDG33820.1]
  PthBH41_03160 [BDG30604.1]
GT5
  PthBH41_06650 (GlgA) [BDG30953.1]
GT8
  PthBH41_31800 [BDG33468.1]
GT26
  PthBH41_02840 [BDG30572.1]
GT28
  PthBH41_34750 (Ykon_2) [BDG33763.1]
  PthBH41_20850 (Ykon_1) [BDG32373.1]
  PthBH41_34780 (MurG) [BDG33766.1]
GT35
  PthBH41_06660 [BDG30954.1]
GT51
  PthBH41_36190 [BDG33907.1]
  PthBH41_07430 [BDG31031.1]
  PthBH41_13450 (PonA) [BDG31633.1]
GT108
  PthBH41_35080 [BDG33796.1]
GT119
  PthBH41_26420 (SpovE) [BDG32930.1]
  PthBH41_26830 (FtsW) [BDG32971.1]
  PthBH41_28710 [BDG33159.1]
GT122
  PthBH41_03130 [BDG30601.1]
GTnc
  PthBH41_03840 (RkpO) [BDG30672.1]
CE4
  PthBH41_01450 (Cda1) [BDG30433.1]
  PthBH41_17160 [BDG32004.1]
  PthBH41_34770 [BDG33765.1]
  PthBH41_32110 [BDG33499.1]
  PthBH41_24980 (YlxY) [BDG32786.1]
CE9
  PthBH41_12370 (NagA) [BDG31525.1]
CE14
  PthBH41_13300 (YpjG) [BDG31618.1]
CBM34+GH13
  PthBH41_29650 (NplT) [BDG33253.1]
CBM48+GH13
  PthBH41_06620 (GlgB) [BDG30950.1]
CBM50
  PthBH41_04550 [BDG30743.1]
  PthBH41_08870 [BDG31175.1]
  PthBH41_27560 (fragment) [BDG33044.1]
  PthBH41_24030 [BDG32691.1]
  PthBH41_22040 (YkuD) [BDG32492.1]
  PthBH41_12650 [BDG31553.1]
  PthBH41_24160 (YneA) [BDG32704.1]
  PthBH41_09310 [BDG31219.1]
CBM50+CBM50
  PthBH41_18000 [BDG32088.1]
CBM50+CBM50+CBM50+GH18
  PthBH41_11080 (Yaah_2) [BDG31396.1]
CBM50+CBM50+GH18
  PthBH41_00160 (Yaah_1) [BDG30304.1]
CBM68+CBM48+GH13
  PthBH41_07210 (AmyX) [BDG31009.1]